Organism: Beta vulgaris subsp. vulgaris
Source: MapMan bin assignment (MapMan store resource 534)

Oleoyl-ACP thioesterase (1):
bv7_179730_pddx

Palmitoyl-ACP thioesterase (2):
bv8_195640_njig, bv5_126440_pjpn

MapMan bin: Lipid metabolism > fatty acid metabolism > plastidial fatty acid synthase (ptFAS) system > termination of fatty acid chains
Identifier: 5.1.4.7
Parent bin: Lipid metabolism > fatty acid metabolism > plastidial fatty acid synthase (ptFAS) system
Child terms with annotated genes: Lipid metabolism > fatty acid metabolism > plastidial fatty acid synthase (ptFAS) system > termination of fatty acid chains > oleoyl-ACP thioesterase (FATA) (1); Lipid metabolism > fatty acid metabolism > plastidial fatty acid synthase (ptFAS) system > termination of fatty acid chains > palmitoyl-ACP thioesterase (FATB) (2)
